A KEGG organism pathway
Organism: Marinicellulosiphila megalodicopiae (Prokaryotes > Bacteria > other Gammaproteobacteria > Marinicellulosiphila)
Genes are placed on KEGG's reference pathway by orthology. The organism may not use every step.
Only part of this genome's gene assignments is listed here.

Genes:
- TYM08_P1511: tRNA 2-thiouridine synthesizing protein A [K04085; EC 2.8.1.-]
- TYM08_P3145: tRNA 2-thiouridine synthesizing protein A [K04085; EC 2.8.1.-]

This pathway is Sulfur relay system - Marinicellulosiphila megalodicopiae.
KEGG pathway mmeg04122
Class: Genetic Information Processing > Folding, sorting and degradation
